Tetrahydrofolate biosynthesis in Aliirhizobium wenxiniae

Class: Cofactor biosynthesis. Proteins placed by automatic annotation (unreviewed entries).

Sub-pathway: 2-amino-4-hydroxy-6-hydroxymethyl-7,8-dihydropteridine diphosphate from 7,8-dihydroneopterin triphosphate
Step 3 of 4: dihydroneopterin aldolase (EC 4.1.2.25). Genes: HNQ72_000387 (A0A7W9Y234)
  7,8-dihydroneopterin = 6-hydroxymethyl-7,8-dihydropterin + glycolaldehyde [RHEA:10540]

Sub-pathway: 7,8-dihydrofolate from 2-amino-4-hydroxy-6-hydroxymethyl-7,8-dihydropteridine diphosphate and 4-aminobenzoate
Step 1 of 2: dihydropteroate synthase (EC 2.5.1.15). Genes: HNQ72_000388 (A0A7W9Y233)
  (7,8-dihydropterin-6-yl)methyl diphosphate + 4-aminobenzoate = 7,8-dihydropteroate + diphosphate [RHEA:19949]
Step 2 of 2: tetrahydrofolate synthase (EC 6.3.2.17). Genes: HNQ72_005212 (A0A7W9YBB0)
  (6S)-5,6,7,8-tetrahydrofolyl-(gamma-L-Glu)(n) + L-glutamate + ATP = (6S)-5,6,7,8-tetrahydrofolyl-(gamma-L-Glu)(n+1) + ADP + phosphate + H(+) [RHEA:10580]

Sub-pathway: 5,6,7,8-tetrahydrofolate from 7,8-dihydrofolate
Step 1 of 1: dihydrofolate reductase (EC 1.5.1.3). Genes: HNQ72_000632 (A0A7W9Y2S1)
  (6S)-5,6,7,8-tetrahydrofolate + NADP(+) = 7,8-dihydrofolate + NADPH + H(+) [RHEA:15009]

Not placed at a step:
Other members. Genes: HNQ72_000386 (A0A7W9Y236)
